Atrazine degradation - Cupriavidus pinatubonensis JMP134
KEGG pathway reu00791
Organism: Cupriavidus pinatubonensis JMP134 (Prokaryotes > Bacteria > Betaproteobacteria > Cupriavidus)
Genes are placed on KEGG's reference pathway by orthology. The organism may not use every step.
Class: Metabolism > Xenobiotics biodegradation and metabolism

[Reactions]
  Urea => CO2. Urea + H2O <=> CO2 + 2 Ammonia (R00131, EC 3.5.1.5). Catalysed by urease subunit alpha: Reut_A0995; urease subunit beta: Reut_A0994; urease subunit gamma: Reut_A0992.
  Urea => Urea-1-carboxylate. ATP + Urea + HCO3- <=> ADP + Orthophosphate + Urea-1-carboxylate (R00774, EC 6.3.4.6). Catalysed by urea/guanidine carboxylase: Reut_B4883.
  Urea-1-carboxylate => CO2. Urea-1-carboxylate + H2O <=> 2 CO2 + 2 Ammonia (R00005, EC 3.5.1.54). Catalysed by allophanate hydrolase: Reut_B4882.
  Urea => HCO3-. Urea + 2 H2O <=> HCO3- + 2 Ammonia (R13420, EC 3.5.1.5). Catalysed by urease subunit alpha: Reut_A0995; urease subunit beta: Reut_A0994; urease subunit gamma: Reut_A0992.
  ATP + Guanidine + HCO3- <=> ADP + Orthophosphate + Carboxyguanidine (R13626, EC 6.3.4.26). Catalysed by urea/guanidine carboxylase: Reut_B4883.
  Carboxyguanidine + H2O <=> Urea-1-carboxylate + Ammonia (R13628, EC 3.5.1.140). Catalysed by carboxyguanidine deiminase: Reut_B4885; carboxyguanidine deiminase: Reut_B4884.
